Organism: Rattus norvegicus (translated from human by orthology)
Evidence: text mining, prediction, high-throughput screens or automatic expansion of pathway diagrams; not curated as such by hand

Text-mined or predicted regulation:
1. Csnk1e acts on [this gene product] [NetworKIN; PMID 17570479]
2. Csnk2a2 acts on [this gene product] [NetworKIN; PMID 17570479]
3. Mapk8 acts on [this gene product] [NetworKIN; PMID 17570479]
4. Myc (Myc proto-oncogene protein) regulates transcription of [this gene product] [HTRIdb, ReMap, DoRothEA confidence D; PMID 18414489]
5. Tp53 (Cellular tumor antigen p53) induces transcription of [this gene product] [ExTRI; PMID 22006999]
6. Transcription factors without a cited paper, each regulates transcription of [this gene product]: A0A8I5ZJF5, A0A8I6AMA1, A6HTZ6, A6JL60, Arid2, Cebpd, Creb3l1, Irf9, Max, Nr2c2, Rfx1, Six5, Smad5, Sp1, Tbp, Thap1, Yy1, Znf740 [ReMap, DoRothEA confidence D]; A0A8I5ZMQ8, Egr1, Hnf4a, Mitf, Prdm14, Tfap2c [PAZAR, DoRothEA confidence D]; A6JIQ4 [ENCODE-proximal, ReMap, DoRothEA confidence D]; A6KCI3 [JASPAR, ReMap, DoRothEA confidence C]; Ets1 [PAZAR, ReMap, DoRothEA confidence B]; Zfp263 [ENCODE-proximal]
7. Phosphorylation at Ser132 by Csnk2a2 [KEA; PMID 17570479]
8. Phosphorylation at Ser133 by Csnk2a2 [KEA; PMID 17570479]
9. Phosphorylation at Thr200 by Mapk8 [KEA; PMID 17570479]
10. Phosphorylation at Ser202 by Csnk1e [KEA; PMID 17570479]

Target: Hdgf
Identifier: Q8VHK7
Protein name: Hepatoma-derived growth factor